Organism: Mus musculus (translated from human by orthology)
Evidence: text mining, prediction, high-throughput screens or automatic expansion of pathway diagrams; not curated as such by hand

Text-mined or predicted regulation:
1. Transcription factors without a cited paper, each regulates transcription of [this gene product]: Cebpa, Ctcf, Egr1, Fos, Foxa1, Gata2, Prdm14, Sox2, Stat1, Tfap2c [PAZAR, DoRothEA confidence D]; Suz12 [ENCODE-proximal]

Target: Gdf6
Identifier: P43028
Protein name: Growth/differentiation factor 6